Malonyl-CoA biosynthesis in Paenibacillus antarcticus

Class: Lipid metabolism. Proteins placed by automatic annotation (unreviewed entries).

Sub-pathway: malonyl-CoA from acetyl-CoA
Step 1 of 1: biotin carboxylase (EC 6.3.4.14). Genes: PBAT_10230 (A0A168P5A1)
  N(6)-biotinyl-L-lysyl-[protein] + hydrogencarbonate + ATP = N(6)-carboxybiotinyl-L-lysyl-[protein] + ADP + phosphate + H(+) [RHEA:13501]
Step 1 of 1: acetyl-CoA carboxytransferase (EC 2.1.3.15). Genes: accA (PBAT_16745, A0A162MFW8), accD (PBAT_16740, A0A168LUZ5)
  N(6)-carboxybiotinyl-L-lysyl-[protein] + acetyl-CoA = N(6)-biotinyl-L-lysyl-[protein] + malonyl-CoA [RHEA:54728]
